Purine and Pyrimidine Biosynthesis in Flavobacterium suncheonense GH29 5 DSM 17707
Subsystem of EMBL GEMs Flavobacterium suncheonense GH29 5 DSM 17707, a genome-scale metabolic model of Flavobacterium suncheonense GH29 5 DSM 17707. It holds 23 reactions and 22 genes.
The model file names no subsystems; reactions are grouped by the subsystem or pathway that their identifiers have in BiGG, VMH, KEGG or MetaCyc, so a group may be only a fragment of its pathway.

- L-Aspartate + GTP + IMP → N6-(1,2-Dicarboxyethyl)-AMP + GDP + 2 H+ + Phosphate in the cytosol. Adenylosuccinate synthase (EC 6.3.4.4), encoded by WP_026981085.1.
- N6-(1,2-Dicarboxyethyl)-AMP ⇌ AMP + Fumarate in the cytosol. Adenylsuccinate lyase (EC 4.3.2.2), encoded by WP_026980855.1.
- (S)-2-[5-Amino-1-(5-phospho-D-ribosyl)imidazole-4-carboxamido]succinate ⇌ 5-Amino-1-(5-Phospho-D-ribosyl)imidazole-4-carboxamide + Fumarate in the cytosol. Adenylosuccinate lyase (EC 4.3.2.2), encoded by WP_026980855.1.
- 10-Formyltetrahydrofolate + 5-Amino-1-(5-Phospho-D-ribosyl)imidazole-4-carboxamide ⇌ 5-Formamido-1-(5-phospho-D-ribosyl)imidazole-4-carboxamide + 5,6,7,8-Tetrahydrofolate in the cytosol. Phosphoribosylaminoimidazolecarboxamide formyltransferase (EC 2.1.2.3), encoded by WP_026980812.1.
- H2O + IMP ⇌ 5-Formamido-1-(5-phospho-D-ribosyl)imidazole-4-carboxamide in the cytosol. IMP cyclohydrolase (EC 3.5.4.10), encoded by WP_026980812.1.
- 10-Formyltetrahydrofolate + N1-(5-Phospho-D-ribosyl)glycinamide ⇌ N2-Formyl-N1-(5-phospho-D-ribosyl)glycinamide + H+ + 5,6,7,8-Tetrahydrofolate in the cytosol. Phosphoribosylglycinamide formyltransferase (EC 2.1.2.2), encoded by WP_026979599.1 or WP_026980164.1 or WP_051269785.1.
- ATP + N2-Formyl-N1-(5-phospho-D-ribosyl)glycinamide + L-Glutamine + H2O → ADP + 2-(Formamido)-N1-(5-phospho-D-ribosyl)acetamidine + L-Glutamate + H+ + Phosphate in the cytosol. Phosphoribosylformylglycinamidine synthase (EC 6.3.5.3), encoded by WP_026979941.1.
- ATP + 2-(Formamido)-N1-(5-phospho-D-ribosyl)acetamidine → ADP + 5-amino-1-(5-phospho-D-ribosyl)imidazole + 2 H+ + Phosphate in the cytosol. Phosphoribosylaminoimidazole synthase (EC 6.3.3.1), encoded by WP_026980850.1.
- L-Aspartate + Carbamoyl phosphate → N-Carbamoyl-L-aspartate + H+ + Phosphate in the cytosol. Aspartate carbamoyltransferase (EC 2.1.3.2), encoded by WP_026981505.1.
- (S)-Dihydroorotate + H2O ⇌ N-Carbamoyl-L-aspartate + H+ in the cytosol. Dihydroorotase (EC 3.5.2.3), encoded by WP_026979700.1 or WP_026980038.1.
- ATP + L-Glutamine + H2O + UTP → ADP + CTP + L-Glutamate + 2 H+ + Phosphate in the cytosol. CTP synthase (glutamine) (EC 6.3.4.2), encoded by WP_026979762.1.
- (S)-Dihydroorotate + Ubiquinone-8 → Orotate + Ubiquinol-8 in the cytosol. Dihydoorotic acid dehydrogenase (quinone8), encoded by WP_026980851.1.
- Orotidine 5'-phosphate + Diphosphate ⇌ Orotate + 5-Phospho-alpha-D-ribose 1-diphosphate in the cytosol. Orotate phosphoribosyltransferase (EC 2.4.2.10), encoded by WP_026980654.1.
- L-Glutamine + H2O + 5-Phospho-alpha-D-ribose 1-diphosphate → L-Glutamate + Diphosphate + 5-Phospho-beta-D-ribosylamine in the cytosol. Glutamine phosphoribosyldiphosphate amidotransferase (EC 2.4.2.14), encoded by WP_026980160.1.
- ATP + Glycine + 5-Phospho-beta-D-ribosylamine ⇌ ADP + N1-(5-Phospho-D-ribosyl)glycinamide + H+ + Phosphate in the cytosol. Phosphoribosylglycinamide synthase (EC 6.3.4.13), encoded by WP_026980557.1.
- ATP + Formate + N1-(5-Phospho-D-ribosyl)glycinamide → ADP + N2-Formyl-N1-(5-phospho-D-ribosyl)glycinamide + H+ + Phosphate in the cytosol. GAR transformylase-T (EC 2.1.2.-), encoded by WP_026979599.1.
- (S)-Dihydroorotate + Menaquinone 8 → Menaquinol 8 + Orotate in the cytosol. Dihydroorotic acid (menaquinone-8), encoded by WP_026980851.1.
- (S)-Dihydroorotate + O2 → Hydrogen peroxide + Orotate in the cytosol. Dihydoorotic acid dehydrogenase  irreversible (EC 1.3.99.11), encoded by WP_026980851.1.
- H2O + IMP + NAD+ → H+ + NADH + Xanthosine 5'-phosphate in the cytosol. IMP dehydrogenase (EC 1.1.1.205), encoded by WP_026980853.1 or WP_026981571.1.
- ATP + L-Glutamine + H2O + Xanthosine 5'-phosphate → AMP + L-Glutamate + GMP + 2 H+ + Diphosphate in the cytosol. GMP synthase (EC 6.3.5.2), encoded by WP_026979758.1.
- DATP + GMP ⇌ DADP + GDP in the cytosol. Guanylate kinase  GMPdATP (EC 2.7.4.8), encoded by WP_026980442.1.
- H+ + Orotidine 5'-phosphate → CO2 + UMP in the cytosol. Orotidine-5'-phosphate decarboxylase (EC 4.1.1.23), encoded by WP_026980839.1.
- 5-amino-1-(5-phospho-D-ribosyl)imidazole-4-carboxylate + L-Aspartate + ATP → (S)-2-[5-Amino-1-(5-phospho-D-ribosyl)imidazole-4-carboxamido]succinate + ADP + H+ + Phosphate in the cytosol. Phosphoribosylaminoimidazolesuccinocarboxamide synthase (EC 6.3.2.6), encoded by WP_026981722.1.

Genes: WP_026980855.1, WP_026981085.1, WP_026980812.1, WP_026981505.1, WP_026979762.1, WP_026980851.1, WP_026979700.1, WP_026980038.1, WP_026979599.1, WP_026980164.1, WP_051269785.1, WP_026980442.1, WP_026980160.1, WP_026979758.1, WP_026980853.1, WP_026981571.1, WP_026980839.1, WP_026980654.1, WP_026980557.1, WP_026980850.1, WP_026981722.1, WP_026979941.1